# Nitrotoluene degradation - Sulfurospirillum halorespirans
KEGG pathway shal00633
Organism: Sulfurospirillum halorespirans (Prokaryotes > Bacteria > Campylobacterota > Sulfurospirillum)
The steps and any description are KEGG's general ones. This genome's genes are matched to them by orthology.
Class: Metabolism > Xenobiotics biodegradation and metabolism

## Reactions
  2,4-Diamino-6-nitrotoluene <=> 2,4-Diamino-6-hydroxylaminotoluene (R08034, EC 1.12.99.6). Catalysed by anaerobic carbon-monoxide dehydrogenase iron sulfur subunit: SHALO_1293; uptake hydrogenase small subunit: SHALO_1398.
